Lycopene biosynthesis in Vigna radiata var. radiata

Class: Carotenoid biosynthesis. Proteins placed by automatic annotation (unreviewed entries).

Member: 15-cis-phytoene desaturase (EC 1.3.5.5). Genes: LOC106778315 (A0A1S3VTN9)
  2 a plastoquinone + 15-cis-phytoene = 9,9',15-tri-cis-zeta-carotene + 2 a plastoquinol [RHEA:30287]
Member: 9,9'-di-cis-zeta-carotene desaturase (EC 1.3.5.6). Genes: LOC106772487 (A0A1S3V872)
  9,9'-di-cis-zeta-carotene + 2 a quinone = 7,7',9,9'-tetra-cis-lycopene + 2 a quinol [RHEA:30955]
Member: prolycopene isomerase (EC 5.2.1.13). Genes: LOC106772686 (A0A1S3V935)
  7,7',9,9'-tetra-cis-lycopene = all-trans-lycopene [RHEA:30971]
Other members. Genes: LOC106772686 (A0A3Q0F8M0)
